A KEGG organism pathway
Organism: Selaginella moellendorffii (Eukaryotes > Plants > other Vascular plants > Ferns)
Projected from a reference pathway through KEGG orthologs, so not all of it need apply to this organism.

## Reaction sequence 1
1. beta-D-Glucose 6-phosphate => D-Glucono-1,5-lactone 6-phosphate. beta-D-Glucose 6-phosphate + NADP+ <=> D-Glucono-1,5-lactone 6-phosphate + NADPH + H+ (R02736, EC 1.1.1.363, 1.1.1.49). Catalysed by glucose-6-phosphate 1-dehydrogenase: SELMODRAFT_123209, SELMODRAFT_150322, SELMODRAFT_151970, SELMODRAFT_156908, SELMODRAFT_233376, SELMODRAFT_417577, SELMODRAFT_419253, SELMODRAFT_446107, SELMODRAFT_446525. Alternatively: beta-D-Glucose 6-phosphate + NAD+ <=> D-Glucono-1,5-lactone 6-phosphate + NADH + H+ (R10907, EC 1.1.1.363). Catalysed by glucose-6-phosphate 1-dehydrogenase: SELMODRAFT_123209, SELMODRAFT_150322, SELMODRAFT_151970, SELMODRAFT_156908, SELMODRAFT_233376, SELMODRAFT_417577, SELMODRAFT_419253, SELMODRAFT_446107, SELMODRAFT_446525.
2. D-Glucono-1,5-lactone 6-phosphate => 6-Phospho-D-gluconate. D-Glucono-1,5-lactone 6-phosphate + H2O <=> 6-Phospho-D-gluconate (R02035, EC 3.1.1.31). Catalysed by 6-phosphogluconolactonase: SELMODRAFT_105610, SELMODRAFT_128792, SELMODRAFT_82147, SELMODRAFT_99225.
3. 6-Phospho-D-gluconate => D-Ribulose 5-phosphate. 6-Phospho-D-gluconate + NADP+ <=> D-Ribulose 5-phosphate + CO2 + NADPH + H+ (R01528, EC 1.1.1.44). Catalysed by 6-phosphogluconate dehydrogenase: SELMODRAFT_127384, SELMODRAFT_168478, SELMODRAFT_268134, SELMODRAFT_98399. Alternatively: 6-Phospho-D-gluconate + NAD+ <=> D-Ribulose 5-phosphate + CO2 + NADH + H+ (R10221, EC 1.1.1.343). Catalysed by 6-phosphogluconate dehydrogenase: SELMODRAFT_127384, SELMODRAFT_168478, SELMODRAFT_268134, SELMODRAFT_98399.
4. D-Ribulose 5-phosphate <=> D-Xylulose 5-phosphate (R01529, EC 5.1.3.1). Catalysed by ribulose-phosphate 3-epimerase: SELMODRAFT_154018, SELMODRAFT_166200, SELMODRAFT_228435, SELMODRAFT_231837.
5. From the product of step 3: D-Ribulose 5-phosphate <=> D-Ribose 5-phosphate. D-Ribose 5-phosphate <=> D-Ribulose 5-phosphate (R01056, EC 5.3.1.6). Catalysed by ribose 5-phosphate isomerase A: SELMODRAFT_117990, SELMODRAFT_74055.
6. D-Ribose 5-phosphate + D-Xylulose 5-phosphate <=> Sedoheptulose 7-phosphate + D-Glyceraldehyde 3-phosphate. Sedoheptulose 7-phosphate + D-Glyceraldehyde 3-phosphate <=> D-Ribose 5-phosphate + D-Xylulose 5-phosphate (R01641, EC 2.2.1.1). Catalysed by transketolase: SELMODRAFT_161485, SELMODRAFT_161534, SELMODRAFT_234975, SELMODRAFT_268939.
7. Sedoheptulose 7-phosphate + D-Glyceraldehyde 3-phosphate <=> D-Erythrose 4-phosphate + D-Fructose 6-phosphate (R08575, EC 2.2.1.2). Catalysed by transaldolase: SELMODRAFT_271673, SELMODRAFT_423382, SELMODRAFT_441764, SELMODRAFT_74909.
8. D-Erythrose 4-phosphate + D-Xylulose 5-phosphate <=> D-Fructose 6-phosphate + D-Glyceraldehyde 3-phosphate. D-Fructose 6-phosphate + D-Glyceraldehyde 3-phosphate <=> D-Erythrose 4-phosphate + D-Xylulose 5-phosphate (R01067, EC 2.2.1.1). Catalysed by transketolase: SELMODRAFT_161485, SELMODRAFT_161534, SELMODRAFT_234975, SELMODRAFT_268939.
9. D-Fructose 6-phosphate <=> alpha-D-Glucose 6-phosphate. alpha-D-Glucose 6-phosphate <=> D-Fructose 6-phosphate (R13199, EC 5.3.1.9). Catalysed by glucose-6-phosphate isomerase: SELMODRAFT_104526, SELMODRAFT_108783, SELMODRAFT_147101, SELMODRAFT_409075, SELMODRAFT_89539.
10. alpha-D-Glucose 6-phosphate <=> beta-D-Glucose 6-phosphate (R02739, EC 5.3.1.9). Catalysed by glucose-6-phosphate isomerase: SELMODRAFT_104526, SELMODRAFT_108783, SELMODRAFT_147101, SELMODRAFT_409075, SELMODRAFT_89539.

## Further reactions
- D-Fructose 6-phosphate => D-Fructose 1,6-bisphosphate. ATP + D-Fructose 6-phosphate <=> ADP + D-Fructose 1,6-bisphosphate (R00756, EC 2.7.1.11). Catalysed by 6-phosphofructokinase 1: SELMODRAFT_100675, SELMODRAFT_138352, SELMODRAFT_146031, SELMODRAFT_150344, SELMODRAFT_176350, SELMODRAFT_178124, SELMODRAFT_187341, SELMODRAFT_438337.
- D-Fructose 1,6-bisphosphate <=> D-Glyceraldehyde 3-phosphate. D-Fructose 1,6-bisphosphate <=> Glycerone phosphate + D-Glyceraldehyde 3-phosphate (R01068, EC 4.1.2.13). Catalysed by fructose-bisphosphate aldolase, class I: SELMODRAFT_176914, SELMODRAFT_227983, SELMODRAFT_231316, SELMODRAFT_267384, SELMODRAFT_425653.
- D-Ribose 5-phosphate <=> 5-Phospho-alpha-D-ribose 1-diphosphate. ATP + D-Ribose 5-phosphate <=> AMP + 5-Phospho-alpha-D-ribose 1-diphosphate (R01049, EC 2.7.6.1). Catalysed by ribose-phosphate pyrophosphokinase: SELMODRAFT_122945, SELMODRAFT_166034, SELMODRAFT_174354, SELMODRAFT_229055.
- D-Glyceraldehyde 3-phosphate => 3-Phospho-D-glycerate. D-Glyceraldehyde 3-phosphate + NADP+ + H2O <=> 3-Phospho-D-glycerate + NADPH + H+ (R01058, EC 1.2.1.9). Catalysed by glyceraldehyde-3-phosphate dehydrogenase (NADP+): SELMODRAFT_112240, SELMODRAFT_114645, SELMODRAFT_232458, SELMODRAFT_232965, SELMODRAFT_270375, SELMODRAFT_271106, SELMODRAFT_408399, SELMODRAFT_75347, SELMODRAFT_77620, SELMODRAFT_79174, SELMODRAFT_80113, SELMODRAFT_95179.
- D-Fructose 6-phosphate <=> D-Fructose 1,6-bisphosphate. Diphosphate + D-Fructose 6-phosphate <=> Orthophosphate + D-Fructose 1,6-bisphosphate (R00764, EC 2.7.1.90). Catalysed by diphosphate-dependent phosphofructokinase: SELMODRAFT_108705, SELMODRAFT_171380, SELMODRAFT_234662, SELMODRAFT_234963.
- D-Fructose 1,6-bisphosphate => D-Fructose 6-phosphate. D-Fructose 1,6-bisphosphate + H2O <=> D-Fructose 6-phosphate + Orthophosphate (R00762, EC 3.1.3.11). Catalysed by fructose-1,6-bisphosphatase I: SELMODRAFT_102526, SELMODRAFT_106738, SELMODRAFT_174833, SELMODRAFT_175079, SELMODRAFT_232133, SELMODRAFT_233607, SELMODRAFT_270139, SELMODRAFT_272310, SELMODRAFT_76003.
- alpha-D-Glucose 6-phosphate <=> beta-D-Fructose 6-phosphate (R02740, EC 5.3.1.9). Catalysed by glucose-6-phosphate isomerase: SELMODRAFT_104526, SELMODRAFT_108783, SELMODRAFT_147101, SELMODRAFT_409075, SELMODRAFT_89539.
- D-Gluconic acid => 6-Phospho-D-gluconate. ATP + D-Gluconic acid <=> ADP + 6-Phospho-D-gluconate (R01737, EC 2.7.1.12). Catalysed by gluconokinase: SELMODRAFT_151201, SELMODRAFT_229261.
- D-Ribose <=> D-Ribose 5-phosphate. ATP + D-Ribose <=> ADP + D-Ribose 5-phosphate (R01051, EC 2.7.1.15). Catalysed by ribokinase: SELMODRAFT_232676, SELMODRAFT_409434.
- alpha-D-Ribose 1-phosphate <=> D-Ribose 5-phosphate (R01057, EC 5.4.2.2). Catalysed by phosphoglucomutase: SELMODRAFT_269569, SELMODRAFT_270074, SELMODRAFT_81154, SELMODRAFT_86058.
- Deoxyribose <=> 2-Deoxy-D-ribose 5-phosphate. 2-Deoxy-D-ribose 5-phosphate + ADP <=> Deoxyribose + ATP (R02750, EC 2.7.1.15). Catalysed by ribokinase: SELMODRAFT_232676, SELMODRAFT_409434.

Name of this pathway: Pentose phosphate pathway - Selaginella moellendorffii
KEGG pathway smo00030
Class: Metabolism > Carbohydrate metabolism

## Modules complete in this genome
- Pentose phosphate pathway (Pentose phosphate cycle) (M00004)
- PRPP biosynthesis, ribose-5P => PRPP (M00005)
- Pentose phosphate pathway, oxidative phase, glucose-6P => ribulose-5P (M00006)
- Pentose phosphate pathway, non-oxidative phase, fructose-6P => ribose-5P (M00007)
